Protoheme biosynthesis in Rhodoferax sediminis

Class: Porphyrin-containing compound metabolism. Proteins placed by automatic annotation (unreviewed entries).

Sub-pathway: protoheme from protoporphyrin-IX
Step 1 of 1: protoporphyrin ferrochelatase (EC 4.98.1.1); coproporphyrin ferrochelatase (EC 4.99.1.9). Genes: hemH (EUB48_08290, A0A515DA40)
  heme b + 2 H(+) = protoporphyrin IX + Fe(2+) [RHEA:22584]
  Fe-coproporphyrin III + 2 H(+) = coproporphyrin III + Fe(2+) [RHEA:49572]

Not placed at a step:
Other members. Genes: EUB48_17555 (A0A515DEQ7)
